5-methoxycarbonylmethyl-2-thiouridine-tRNA biosynthesis in Botrytis hyacinthi

Class: tRNA modification. Proteins placed by automatic annotation (unreviewed entries).

Member: molybdopterin-synthase adenylyltransferase (EC 2.7.7.80); molybdopterin synthase sulfurtransferase (EC 2.8.1.11). Genes: uba4 (BHYA_0152g00300, A0A4Z1GPC2)
  [molybdopterin-synthase sulfur-carrier protein]-C-terminal Gly-Gly + ATP + H(+) = [molybdopterin-synthase sulfur-carrier protein]-C-terminal Gly-Gly-AMP + diphosphate [RHEA:43616]
  [molybdopterin-synthase sulfur-carrier protein]-C-terminal Gly-Gly-AMP + S-sulfanyl-L-cysteinyl-[cysteine desulfurase] + AH2 = [molybdopterin-synthase sulfur-carrier protein]-C-terminal-Gly-aminoethanethioate + L-cysteinyl-[cysteine desulfurase] + A + AMP + 2 H(+) [RHEA:48612]
Member: tRNA carboxymethyluridine synthase (EC 2.3.1.311). Genes: BHYA_0317g00060 (A0A4Z1GAN1)
  uridine(34) in tRNA + acetyl-CoA + S-adenosyl-L-methionine + H2O = 5-(carboxymethyl)uridine(34) in tRNA + 5'-deoxyadenosine + L-methionine + CoA + 2 H(+) [RHEA:61020]
Other members. Genes: NCS6 (BHYA_0205g00070, A0A4Z1GBB1), BHYA_0340g00010 (A0A4Z1GDU8), BHYA_0147g00190 (A0A4Z1GFJ0), URM1 (BHYA_0116g00090, A0A4Z1GMT1), BHYA_0116g00050 (A0A4Z1GMW6), BHYA_0116g00100 (A0A4Z1GQ19), NCS2 (BHYA_0098g00140, A0A4Z1GRK5), BHYA_0040g00530 (A0A4Z1GTM9)
